DNAH9: predicted functional interactions
Reactome functional interaction network. Organism: Homo sapiens.

DNAH9 has a predicted functional interaction (classifier score) with DNAH12 (0.92), DNAH14 (0.89), DNAH5 (0.89), DYNC1H1 (0.89).